Butanoate metabolism in Eubacterium sulci ATCC 35585
Subsystem of AGORA2 Eubacterium sulci ATCC 35585, a genome-scale metabolic model of Eubacterium sulci ATCC 35585, version 2.01. It holds 7 reactions and 4 genes.

1. acyl-CoA dehydrogenase (butanoyl-CoA) (ACOAD1i)
   crotonoyl-CoA(4-) + H+ + NADH -> Butanoyl-CoA + NAD+  (cytosol)
   Genes: g.216330.CDS.844 or g.216330.CDS.1493

2. butyrate---acetoacetate CoA-transferase (BCOAACT), EC 2.8.3.9
   Acetoacetate + Butanoyl-CoA <-> Acetoacetyl-CoA + Butyrate  (cytosol)
   Genes: g.216330.CDS.249

3. acetoacetyl-CoA reductase reversible (PHPB2i)
   Acetoacetyl-CoA + H+ + NADPH -> (S)-3-hydroxybutanoyl-CoA(4-) + NADP+  (cytosol)
   Genes: g.216330.CDS.1388 or g.216330.CDS.1388

4. (S)-3-Hydroxybutanoyl-coa[c] 3-epimerase (3HBCOAE), EC 5.1.2.3
   (S)-3-hydroxybutanoyl-CoA(4-) <-> (R)-3-hydroxybutanoyl-CoA(4-)  (cytosol)

5. Butyryl-CoA:acetate CoA-transferase (BTCOAACCOAT), EC 2.8.3.8
   Acetate + Butanoyl-CoA -> Acetyl-CoA + Butyrate  (cytosol)

6. Conversion of crotonoyl-CoA to butyryl-CoA by Bcd-Etf complex (BTCOADH)
   crotonoyl-CoA(4-) + Oxidized ferredoxin + 2 H+ + 2 NADH <-> Butanoyl-CoA + Reduced ferredoxin + 2 NAD+  (cytosol)

7. Ferredoxin:NAD oxidoreductase, generating a proton motive force (FDNADOX_H), EC 1.18.1.3
   Reduced ferredoxin [cytosol] + NAD+ [cytosol] <-> Oxidized ferredoxin [cytosol] + H+ [extracellular space] + NADH [cytosol]

Genes: g.216330.CDS.844, g.216330.CDS.1493, g.216330.CDS.249, g.216330.CDS.1388